Organism: Paraburkholderia acidiphila. Proteins placed by automatic annotation (unreviewed entries).

Sub-pathway: glycine from L-threonine
Step 1 of 2: L-threonine 3-dehydrogenase (EC 1.1.1.103). Genes: tdh (FAZ97_23455, A0A7Z2G9V9)
  L-threonine + NAD(+) = (2S)-2-amino-3-oxobutanoate + NADH + H(+) [RHEA:13161]
Step 2 of 2: glycine C-acetyltransferase (EC 2.3.1.29). Genes: kbl (FAZ97_23460, A0A7Z2G9Y3)
  glycine + acetyl-CoA = (2S)-2-amino-3-oxobutanoate + CoA [RHEA:20736]

Pathway: L-threonine degradation via oxydo-reductase pathway (amino-acid degradation) in Paraburkholderia acidiphila.
